Glutathione metabolism in Paraburkholderia antibiotica

Class: Sulfur metabolism. Proteins placed by automatic annotation (unreviewed entries).

Member: gamma-glutamyltransferase (EC 2.3.2.2); glutathione gamma-glutamate hydrolase (EC 3.4.19.13). Genes: ggt (HHL14_25685, A0A7Y0A0G7)
  an N-terminal (5-L-glutamyl)-[peptide] + an alpha-amino acid = 5-L-glutamyl amino acid + an N-terminal L-alpha-aminoacyl-[peptide] [RHEA:23904]
  glutathione + H2O = L-cysteinylglycine + L-glutamate [RHEA:28807]
  an S-substituted glutathione + H2O = an S-substituted L-cysteinylglycine + L-glutamate [RHEA:59468]
Member: glutathione gamma-glutamate hydrolase (EC 3.4.19.13); gamma-glutamyltransferase (EC 2.3.2.2). Genes: ggt (HHL14_22510, A0A7X9ZYW1), ggt (HHL14_27815, A0A7Y0FG00)
  glutathione + H2O = L-cysteinylglycine + L-glutamate [RHEA:28807]
  an N-terminal (5-L-glutamyl)-[peptide] + an alpha-amino acid = 5-L-glutamyl amino acid + an N-terminal L-alpha-aminoacyl-[peptide] [RHEA:23904]
  an S-substituted glutathione + H2O = an S-substituted L-cysteinylglycine + L-glutamate [RHEA:59468]
Member: glutathione gamma-glutamate hydrolase (EC 3.4.19.13); gamma-glutamyltransferase (EC 2.3.2.2). Genes: ggt (HHL14_02200, A0A7X9X1E0)
  an S-substituted glutathione + H2O = an S-substituted L-cysteinylglycine + L-glutamate [RHEA:59468]
  an N-terminal (5-L-glutamyl)-[peptide] + an alpha-amino acid = 5-L-glutamyl amino acid + an N-terminal L-alpha-aminoacyl-[peptide] [RHEA:23904]
  glutathione + H2O = L-cysteinylglycine + L-glutamate [RHEA:28807]
